# Th17 cell differentiation - Bos indicus (zebu cattle)
KEGG pathway biu04659
Organism: Bos indicus (zebu cattle) (Eukaryotes > Animals > Mammals > Artiodactyla)
Projected from a reference pathway through KEGG orthologs, so not all of it need apply to this organism.
Class: Organismal Systems > Immune system

[Interactions and regulation (reference wiring, genes placed by orthology)]
IL1B activates IL1R1/IL1RAP.
IL1R1/IL1RAP indirectly activates MAPK14/MAPK13 and MTOR.
MTOR indirectly induces expression of IRF4, RORC and RORA.
MAPK14/MAPK13 indirectly induces expression of IRF4, RORC and RORA.
TGFB1 activates TGFBR1/TGFBR2.
TGFBR1/TGFBR2 activates SMAD3/SMAD4.
SMAD3/SMAD4 induces expression of RORC, RORA and IL23R/IL12RB1.
IL21 activates the complex of JAK1/JAK3 + IL21R/IL2RG.
IL6 activates the complex of JAK1/JAK2 + IL6R/IL6ST.
IL23A activates the complex of JAK2 + TYK2 + IL23R/IL12RB1.
IL21R/IL2RG activates STAT3.
STAT3 induces expression of RORC, RORA, HIF1A, IL23R/IL12RB1, IL17A, IL17F, IL21 and IL22.
IL6R/IL6ST activates STAT3.
IL23R/IL12RB1 activates STAT3.
CD4 binds LCK.
LCK activates ZAP70.
ZAP70 activates LAT.
LAT activates PLCG1.
LAT indirectly activates MAPK1/MAPK3, MAPK14/MAPK13 and MAPK8/MAPK10/MAPK9.
PLCG1 activates D-myo-Inositol 1,4,5-trisphosphate and Diacylglycerol.
Diacylglycerol activates PRKCQ.
MAPK14/MAPK13 activates JUN by phosphorylation.
MAPK1/MAPK3 activates FOS by phosphorylation.
MAPK8/MAPK10/MAPK9 activates JUN by phosphorylation.
Calcium cation activates PPP3CB group (PPP3CB, PPP3CA, PPP3CC, PPP3R2, PPP3R1).
PPP3CB group activates NFATC2/NFATC1/NFATC3 by dephosphorylation.
NFATC2/NFATC1/NFATC3 induces expression of IL17A, IL17F, IL21 and IL22.
The complex of HSP90AA1/HSP90AB1 + AHR/109563394 [AHR] indirectly activates IL17A, IL17F, IL21 and IL22.
The complex of RORC + RORA induces expression of IL17A, IL17F, IL21 and IL22.
The complex of CD3E + CD3G + CD3D + CD247 binds ZAP70.
CHUK/IKBKB phosphorylates NFKBIB/NFKBIA/NFKBIE.
IL4 activates the complex of JAK1/JAK3 + IL4R/IL2RG.
IL4R/IL2RG activates STAT6.
STAT6 induces expression of GATA3.
GATA3 represses expression of RORC.
IL27/EBI3 activates the complex of IL27RA + JAK1/JAK2 + TYK2.
IFNG activates the complex of JAK1/JAK2 + IFNGR1/IFNGR2.
IL27RA activates STAT1.
STAT1 induces expression of TBX21.
IFNGR1/IFNGR2 activates STAT1.
TBX21 inhibits RUNX1.
RUNX1 induces expression of RORC.
SMAD3/SMAD4 induces expression of FOXP3.
IL2 activates the complex of JAK1/JAK3 + IL2RA/IL2RB/IL2RG.
Retinoate indirectly activates the complex of RARA + RXRA/RXRB/RXRG.
The complex of RARA + RXRA/RXRB/RXRG induces expression of FOXP3.
IL2RA/IL2RB/IL2RG activates STAT5B/109574089 [STAT5A].
STAT5B/109574089 [STAT5A] induces expression of FOXP3.
FOXP3 binds RUNX1.
FOXP3 inhibits RORC.
RORC induces expression of IL17A, IL17F, IL21 and IL22.

[Genes]
PLCG1 (109567698): 1-phosphatidylinositol 4,5-bisphosphate phosphodiesterase gamma-1 [K01116; EC 3.1.4.11]
NFKB1 (109560296): LOW QUALITY PROTEIN: nuclear factor NF-kappa-B p105 subunit [K02580]
NFKBIB (109572576): NF-kappa-B inhibitor beta [K02581]
HSP90AA1 (109575457): heat shock protein HSP 90-alpha [K04079]
HSP90AB1 (109577125): heat shock protein HSP 90-beta [K04079]
PPP3CB (109553732): serine/threonine-protein phosphatase 2B catalytic subunit beta isoform isoform X1 [K04348; EC 3.1.3.16]
PPP3CA (109560300): serine/threonine-protein phosphatase 2B catalytic subunit alpha isoform isoform X1 [K04348; EC 3.1.3.16]
PPP3CC (109563107): serine/threonine-protein phosphatase 2B catalytic subunit gamma isoform isoform X1 [K04348; EC 3.1.3.16]
MAPK1 (109570973): mitogen-activated protein kinase 1 [K04371; EC 2.7.11.24]
MAPK3 (109578667): mitogen-activated protein kinase 3 [K04371; EC 2.7.11.24]
FOS (109565363): proto-oncogene c-Fos [K04379]
IL1R1 (109565502): interleukin-1 receptor type 1 [K04386]
TGFBR2 (109576148): TGF-beta receptor type-2 [K04388; EC 2.7.11.30]
MAPK8 (109553773): mitogen-activated protein kinase 8 isoform X1 [K04440; EC 2.7.11.24]
MAPK10 (109560650): mitogen-activated protein kinase 10 isoform X1 [K04440; EC 2.7.11.24]
MAPK9 (109561331): mitogen-activated protein kinase 9 isoform X1 [K04440; EC 2.7.11.24]
MAPK14 (109577010): mitogen-activated protein kinase 14 isoform X1 [K04441; EC 2.7.11.24]
MAPK13 (109577419): mitogen-activated protein kinase 13 [K04441; EC 2.7.11.24]
NFATC1 (109577750): nuclear factor of activated T-cells, cytoplasmic 1 isoform X1 [K04446]
JAK2 (109562906): tyrosine-protein kinase JAK2 isoform X1 [K04447; EC 2.7.10.2]
JUN (109556235): transcription factor AP-1 [K04448]
CHUK (109553086): inhibitor of nuclear factor kappa-B kinase subunit alpha isoform X1 [K04467; EC 2.7.11.10]
SMAD4 (109577834): mothers against decapentaplegic homolog 4 [K04501]
IL1B (109566133): interleukin-1 beta [K04519]
TGFBR1 (109563078): TGF-beta receptor type-1 [K04674; EC 2.7.11.30]
IFNG (109558719): interferon gamma [K04687]
STAT3 (109573817): signal transducer and activator of transcription 3 isoform X1 [K04692]
IL1RAP (109556715): interleukin-1 receptor accessory protein isoform X1 [K04723]
NFKBIA (109575581): NF-kappa-B inhibitor alpha [K04734]
RELA (109554392): transcription factor p65 [K04735]
IL6R (109554138): interleukin-6 receptor subunit alpha [K05055]
IL6ST (109574817): interleukin-6 receptor subunit beta [K05060]
IL12RB1 (109561420): interleukin-12 receptor subunit beta-1 isoform X1 [K05063]
IL23R (109556180): interleukin-23 receptor isoform X1 [K05065]
IL2RA (109567961): interleukin-2 receptor subunit alpha [K05068]
IL2RB (109559534): interleukin-2 receptor subunit beta [K05069]
IL2RG (109555190): cytokine receptor common subunit gamma [K05070]
IL4R (109578521): interleukin-4 receptor subunit alpha isoform X1 [K05071]
IL21R (109578841): interleukin-21 receptor [K05075]
IFNGR1 (109563984): interferon gamma receptor 1 [K05132]
IFNGR2 (109569763): interferon gamma receptor 2 [K05133]
IL6 (109558077): interleukin-6 [K05405]
IL23A (109559359): interleukin-23 subunit alpha [K05426]
IL2 (109571028): interleukin-2 [K05429]
IL4 (109561213): interleukin-4 [K05430]
IL21 (109571034): interleukin-21 isoform X1 [K05434]
IL22 (109558717): interleukin-22 [K05445]
IL17A (109576838): interleukin-17A [K05489]
IL17F (109576869): interleukin-17F [K05494]
LCK (109572368): tyrosine-protein kinase Lck [K05856; EC 2.7.10.2]
NFKBIE (109577350): NF-kappa-B inhibitor epsilon [K05872]
PPP3R2 (109563306): calcineurin subunit B type 2 [K06268]
PPP3R1 (109566227): calcineurin subunit B type 1 [K06268]
CD3D (109569960): T-cell surface glycoprotein CD3 delta chain [K06450]
CD3E (109569940): T-cell surface glycoprotein CD3 epsilon chain [K06451]
CD3G (109569992): T-cell surface glycoprotein CD3 gamma chain [K06452]
CD247 (109577671): T-cell surface glycoprotein CD3 zeta chain isoform X1 [K06453]
CD4 (109558922): T-cell surface glycoprotein CD4 [K06454]
109576545: DLA class II histocompatibility antigen, DR-1 beta chain-like [K06752]
109576596: HLA class II histocompatibility antigen, DO alpha chain-like isoform X1 [K06752]
109576666: DLA class II histocompatibility antigen, DR-1 beta chain-like [K06752]
109576780: SLA class II histocompatibility antigen, DQ haplotype D alpha chain-like [K06752]
109577038: SLA class II histocompatibility antigen, DQ haplotype D alpha chain-like [K06752]
109577039: SLA class II histocompatibility antigen, DQ haplotype D alpha chain [K06752]
109577041: LOW QUALITY PROTEIN: DLA class II histocompatibility antigen, DR-1 beta chain-like [K06752]
109577042: HLA class II histocompatibility antigen, DR alpha chain [K06752]
109577307: LOW QUALITY PROTEIN: HLA class II histocompatibility antigen, DM alpha chain [K06752]
109577316: HLA class II histocompatibility antigen, DM beta chain isoform X1 [K06752]
MTOR (109570401): serine/threonine-protein kinase mTOR [K07203; EC 2.7.11.1]
IKBKB (109553353): inhibitor of nuclear factor kappa-B kinase subunit beta [K07209; EC 2.7.11.10]
ZAP70 (109565800): tyrosine-protein kinase ZAP-70 isoform X1 [K07360; EC 2.7.10.2]
LAT (109578681): linker for activation of T-cells family member 1 isoform X1 [K07362]
HIF1A (109565231): hypoxia-inducible factor 1-alpha [K08268]
RUNX1 (109561422): runt-related transcription factor 1 [K08367]
RXRA (109566619): retinoic acid receptor RXR-alpha [K08524]
RXRB (109576548): retinoic acid receptor RXR-beta [K08525]
RXRG (109577828): retinoic acid receptor RXR-gamma isoform X1 [K08526]
RARA (109574115): retinoic acid receptor alpha isoform X1 [K08527]
RORA (109565074): nuclear receptor ROR-alpha [K08532]
RORC (109554834): nuclear receptor ROR-gamma isoform X1 [K08534]
AHR (109557282): aryl hydrocarbon receptor [K09093]
109563394: aryl hydrocarbon receptor-like [K09093]
IRF4 (109577365): interferon regulatory factor 4 isoform X1 [K09445]
FOXP3 (109555264): forkhead box protein P3 isoform X1 [K10163]
TBX21 (109574482): T-box transcription factor TBX21 [K10166]
JAK1 (109556202): LOW QUALITY PROTEIN: tyrosine-protein kinase JAK1 [K11217; EC 2.7.10.2]
JAK3 (109561426): tyrosine-protein kinase JAK3 [K11218; EC 2.7.10.2]
TYK2 (109561587): non-receptor tyrosine-protein kinase TYK2 [K11219; EC 2.7.10.2]
STAT1 (109568771): signal transducer and activator of transcription 1-alpha/beta [K11220]
109574089: signal transducer and activator of transcription 5A-like [K11223]
STAT5B (109573773): signal transducer and activator of transcription 5B isoform X1 [K11224]
STAT6 (109559334): signal transducer and activator of transcription 6 [K11225]
TGFB1 (109572866): transforming growth factor beta-1 [K13375]
NFATC2 (109567554): nuclear factor of activated T-cells, cytoplasmic 2 isoform X1 [K17332]
NFATC3 (109572084): nuclear factor of activated T-cells, cytoplasmic 3 isoform X1 [K17333]
GATA3 (109567939): trans-acting T-cell-specific transcription factor GATA-3 isoform X1 [K17895]
PRKCQ (109567889): protein kinase C theta type [K18052; EC 2.7.11.13]
IL27RA (109560896): interleukin-27 receptor subunit alpha [K19598]
IL27 (109578638): interleukin-27 subunit alpha [K22629]
SMAD3 (109564704): mothers against decapentaplegic homolog 3 [K23605]
EBI3 (109561748): interleukin-27 subunit beta [K24476]
